Organism: Parasutterella muris. Proteins placed by automatic annotation (unreviewed entries).

Sub-pathway: glycine from L-serine
Step 1 of 1: glycine hydroxymethyltransferase (EC 2.1.2.1). Genes: glyA (E5987_02825, A0A6L6YET3)
  (6R)-5,10-methylene-5,6,7,8-tetrahydrofolate + glycine + H2O = (6S)-5,6,7,8-tetrahydrofolate + L-serine [RHEA:15481]

Pathway: glycine biosynthesis (amino-acid biosynthesis) in Parasutterella muris.
